L-tryptophan biosynthesis in Croceicoccus naphthovorans

Class: Amino-acid biosynthesis. Proteins placed by automatic annotation (unreviewed entries).

Sub-pathway: L-tryptophan from chorismate
Step 2 of 5: anthranilate phosphoribosyltransferase (EC 2.4.2.18). Genes: trpD (AB433_08210, A0A0G3XHT6)
  N-(5-phospho-beta-D-ribosyl)anthranilate + diphosphate = 5-phospho-alpha-D-ribose 1-diphosphate + anthranilate [RHEA:11768]
Step 3 of 5: phosphoribosylanthranilate isomerase (EC 5.3.1.24). Genes: trpF (AB433_06225, A0A0G3XDR1)
  N-(5-phospho-beta-D-ribosyl)anthranilate = 1-(2-carboxyphenylamino)-1-deoxy-D-ribulose 5-phosphate [RHEA:21540]
Step 4 of 5: indole-3-glycerol-phosphate synthase (EC 4.1.1.48). Genes: trpC (AB433_08205, A0A0G3XFH7)
  1-(2-carboxyphenylamino)-1-deoxy-D-ribulose 5-phosphate + H(+) = (1S,2R)-1-C-(indol-3-yl)glycerol 3-phosphate + CO2 + H2O [RHEA:23476]
Step 5 of 5: tryptophan synthase (EC 4.2.1.20). Genes: trpA (AB433_06215, A0A0G3XGD1), trpB (AB433_06220, A0A0G3XLT6)
  (1S,2R)-1-C-(indol-3-yl)glycerol 3-phosphate + L-serine = D-glyceraldehyde 3-phosphate + L-tryptophan + H2O [RHEA:10532]
